Pathway: Quorum sensing - Cloacibacterium normanense
KEGG pathway cnr02024
Organism: Cloacibacterium normanense (Prokaryotes > Bacteria > Bacteroidota > Cloacibacterium)
Projected from a reference pathway through KEGG orthologs, so not all of it need apply to this organism.
Only part of this genome's gene assignments is listed here.
Class: Cellular Processes > Cellular community - prokaryotes

Quorum sensing (QS) is a regulatory system that allows bacteria to share information about cell density and adjust gene expression accordingly. All QS bacteria produce and release chemical signal molecules called autoinducers (AIs) that increase in concentration as a function of cell density. The most commonly studied AIs belong to one of the following three categories: acylated homoserine lactones, also referred to as AI-1, used by Gram-negative bacteria; peptide signals, used by Gram-positive bacteria; and AI-2, used by both Gram-negative and Gram-positive bacteria. QS can be divided into at least 4 steps: production of AIs by the bacterial cell; release of AIs, either actively or passively, into the surrounding environment; recognition of AIs by specific receptors; and leading to changes in gene regulation once they exceed a threshold concentration. The processes controlled by QS include virulence, competence, conjugation, antibiotic production, motility, sporulation, and biofilm formation.

## Genes
ribA (EB819_06270): GTP cyclohydrolase II [K01497; EC 3.5.4.25]
ribA (EB819_09540): GTP cyclohydrolase II [K01497; EC 3.5.4.25]
EB819_00555: long-chain fatty acid--CoA ligase [K01897; EC 6.2.1.3]
EB819_04805: long-chain fatty acid--CoA ligase [K01897; EC 6.2.1.3]
secA (EB819_10710): preprotein translocase subunit SecA [K03070; EC 7.4.2.8]
secE (EB819_01015): preprotein translocase subunit SecE [K03073]
secG (EB819_02380): preprotein translocase subunit SecG [K03075]
secY (EB819_12625): preprotein translocase subunit SecY [K03076]
ftsY (EB819_00725): fused signal recognition particle receptor [K03110]
yajC (EB819_09310): preprotein translocase subunit YajC [K03210]
yidC (EB819_09725): membrane protein insertase YidC [K03217]
ribD (EB819_01580): diaminohydroxyphosphoribosylaminopyrimidine deaminase / 5-amino-6-(5-phosphoribosylamino)uracil reductase [K11752; EC 3.5.4.26, 1.1.1.193]
secD (EB819_04230): SecD/SecF fusion protein [K12257]
